Organism: Vanilla planifolia
Source: MapMan bin assignment (PLAZA 5.0)

H/ACA small nucleolar ribonucleoprotein (snoRNP) complex (6):
HPP92_001952, HPP92_013499, HPP92_014062, HPP92_021240, HPP92_023430, HPP92_026052

Pseudouridine synthase (3):
HPP92_026744, HPP92_026018, HPP92_027741

MapMan bin: Protein biosynthesis > ribosome biogenesis > rRNA biosynthesis > post-transcriptional rRNA modification > pseudouridylation
Identifier: 17.1.1.2.2
Parent bin: Protein biosynthesis > ribosome biogenesis > rRNA biosynthesis > post-transcriptional rRNA modification
Child terms with annotated genes: Protein biosynthesis > ribosome biogenesis > rRNA biosynthesis > post-transcriptional rRNA modification > pseudouridylation > H/ACA small nucleolar ribonucleoprotein (snoRNP) rRNA pseudouridylation complex (6); Protein biosynthesis > ribosome biogenesis > rRNA biosynthesis > post-transcriptional rRNA modification > pseudouridylation > rRNA pseudouridine synthase (RsuA) (3)
